Pathway: C5-Branched dibasic acid metabolism - Bacillus megaterium NBRC 15308 = ATCC 14581
KEGG pathway bmeg00660
Organism: Bacillus megaterium NBRC 15308 = ATCC 14581 (Prokaryotes > Bacteria > Bacilli > Priestia)
Derived from the reference map by orthology, which does not show that the pathway is active here.
Class: Metabolism > Carbohydrate metabolism

## Isoleucine biosynthesis, pyruvate => 2-oxobutanoate (module M00535, partly present)
1) Pyruvate => (R)-2-Methylmalate. Reaction R07399. No gene is listed for this step.
2) (R)-2-Methylmalate <=> 2-Methylmaleate. (R)-2-Methylmalate <=> 2-Methylmaleate + H2O (R03896, EC 4.2.1.35). Catalysed by 3-isopropylmalate/(R)-2-methylmalate dehydratase large subunit: leuC (BG04_1686); 3-isopropylmalate/(R)-2-methylmalate dehydratase small subunit: leuD (BG04_1685).
3) 2-Methylmaleate <=> D-erythro-3-Methylmalate. 2-Methylmaleate + H2O <=> D-erythro-3-Methylmalate (R03898, EC 4.2.1.35). Catalysed by 3-isopropylmalate/(R)-2-methylmalate dehydratase large subunit: leuC; 3-isopropylmalate/(R)-2-methylmalate dehydratase small subunit: leuD.
4) D-erythro-3-Methylmalate <=> 2-Oxobutanoate. 2-Oxobutanoate + CO2 + NADH + H+ <=> D-erythro-3-Methylmalate + NAD+ (R00994, EC 1.1.1.85). Catalysed by 3-isopropylmalate dehydrogenase: leuB (BG04_1687), BG04_3896.

## Further reactions
- Pyruvate => Parapyruvate. Parapyruvate <=> 2 Pyruvate (R00008, EC 4.1.3.17). Catalysed by 4-hydroxy-4-methyl-2-oxoglutarate aldolase: BG04_4663.
- Pyruvate => (S)-2-Acetolactate. (S)-2-Acetolactate + CO2 <=> 2 Pyruvate (R00226, EC 2.2.1.6). Catalysed by acetolactate synthase I/II/III large subunit: ilvB (BG04_1691), alsS (BG04_3083), BG04_3245, BG04_4005, BG04_5979; acetolactate synthase I/III small subunit: ilvN (BG04_1690).
- (S)-2-Acetolactate => (R)-Acetoin. (S)-2-Acetolactate <=> (R)-Acetoin + CO2 (R02948, EC 4.1.1.5). Catalysed by acetolactate decarboxylase: budA (BG04_3082).
- Itaconate <=> Itaconyl-CoA. ATP + Itaconate + CoA <=> ADP + Orthophosphate + Itaconyl-CoA (R02404, EC 6.2.1.5). Catalysed by succinyl-CoA synthetase alpha subunit: sucD (BG04_1121); succinyl-CoA synthetase beta subunit: sucC (BG04_1122).

## Compounds on the reference map, across all species
Pyruvate; Acetyl-CoA; L-Glutamate; 2-Oxoglutarate; Acetate; Glyoxylate; Propanoyl-CoA; 2-Oxobutanoate; cis-Aconitate; Itaconate; Itaconyl-CoA; 4-Methylene-L-glutamate; (R)-Acetoin; (3S)-Citramalyl-CoA; 4-Methylene-L-glutamine; Mesaconate; 2-Methylmaleate; trans-Aconitate; (R)-2-Methylmalate; (S)-2-Methylmalate; 2-Hydroxyglutarate; Propanoyl phosphate; L-threo-3-Methylaspartate; (S)-2-Acetolactate; L-erythro-3-Methylmalyl-CoA; 2-Methylfumaryl-CoA; L-threo-3-Methylmalate; Methyloxaloacetate; D-threo-3-Methylmalate; D-erythro-3-Methylmalate; Parapyruvate; 4-Hydroxy-4-methylglutamate; 4-Methylene-2-oxoglutarate; 4-Methyl-L-glutamate; 2-Hydroxyparaconate

## Related pathways
- Glycolysis / Gluconeogenesis; Citrate cycle (TCA cycle); Alanine, aspartate and glutamate metabolism; Valine, leucine and isoleucine biosynthesis; Pyruvate metabolism; Propanoate metabolism; Nicotinate and nicotinamide metabolism
